Beta-ketoadipate pathway in Streptomyces violaceusniger

Class: Aromatic compound metabolism. Proteins placed by automatic annotation (unreviewed entries).

Sub-pathway: 5-oxo-4,5-dihydro-2-furylacetate from catechol
Step 3 of 3: muconolactone Delta-isomerase (EC 5.3.3.4). Genes: catC2 (SVIO_028270, A0A4D4KVJ0)
  (S)-muconolactone = (4,5-dihydro-5-oxofuran-2-yl)-acetate [RHEA:12348]
